1,6-anhydro-N-acetylmuramate degradation in Ruegeria denitrificans

Class: Amino-sugar metabolism. Proteins placed by automatic annotation (unreviewed entries).

Member: anhydro-N-acetylmuramic acid kinase (EC 2.7.1.170). Genes: anmK (RUE5091_00726, A0A0P1I3Z7)
  1,6-anhydro-N-acetyl-beta-muramate + ATP + H2O = N-acetyl-D-muramate 6-phosphate + ADP + H(+) [RHEA:24952]
